One subsystem of KBase model GCF_000022205.1, a genome-scale metabolic model of Halorubrum lacusprofundi ATCC 49239: 10 reactions and 15 genes.
The model file names no subsystems; reactions are grouped by the subsystem or pathway that their identifiers have in BiGG, VMH, KEGG or MetaCyc, so a group may be only a fragment of its pathway.

1. hydrogenase (ubiquinone-8: 2 protons), EC 1.18.99.1
   2 H+ [cytosol] + H2 [cytosol] + Ubiquinone-8 [cytosol] -> 2 H+ [extracellular space] + Ubiquinol-8 [cytosol]
   Genes: HLAC_RS13175

2. succinate dehyrdogenase
   FADH2 + Ubiquinone-8 -> FAD + H+ + Ubiquinol-8  (cytosol)
   Genes: (HLAC_RS09890 and HLAC_RS09895) or HLAC_RS09885

3. quinone reductase, EC 1.6.5.2, 1.6.5.3
   NADH + H+ + 2-Demethylmenaquinone 8 -> NAD + 2-Demethylmenaquinol 8  (cytosol)
   Genes: HLAC_RS04625

4. NADH dehydrogenase (demethylmenaquinone-8 & 2.8 protons), EC 1.6.5.3
   NADH [cytosol] + 3.8 H+ [cytosol] + 2-Demethylmenaquinone 8 [cytosol] <-> NAD [cytosol] + 2.8 H+ [extracellular space] + 2-Demethylmenaquinol 8 [cytosol]
   Genes: HLAC_RS04680

5. Nitrate reductase (Ubiquinol-8), EC 1.7.99.4
   2 H+ [cytosol] + Nitrate [cytosol] + Ubiquinol-8 [cytosol] -> H2O [cytosol] + 2 H+ [extracellular space] + Nitrite [cytosol] + Ubiquinone-8 [cytosol]
   Genes: (nasA and nasA) or (narH and narG) or HLAC_RS06625

6. Nitrate reductase (Menaquinol-8)
   2 H+ [cytosol] + Nitrate [cytosol] + Menaquinol 8 [cytosol] <-> H2O [cytosol] + 2 H+ [extracellular space] + Nitrite [cytosol] + Menaquinone 8 [cytosol]
   Genes: (nasA and nasA) or (narH and narG) or HLAC_RS06625

7. NADH dehydrogenase (menaquinone-8 & 0 protons), EC 1.6.5.3
   NADH + H+ + Menaquinone 8 -> NAD + Menaquinol 8  (cytosol)
   Genes: HLAC_RS04625

8. cytochrome oxidase bd (menaquinol-8: 2 protons)
   0.5 O2 [cytosol] + 2 H+ [cytosol] + Menaquinol 8 [cytosol] -> H2O [cytosol] + 2 H+ [extracellular space] + Menaquinone 8 [cytosol]
   Genes: HLAC_RS06605 or HLAC_RS13175 or HLAC_RS06600 or sdhC

9. NADH dehydrogenase (menaquinone-8 & 2 protons), EC 1.6.5.3
   NADH [cytosol] + 3 H+ [cytosol] + Menaquinone 8 [cytosol] -> NAD [cytosol] + 2 H+ [extracellular space] + Menaquinol 8 [cytosol]
   Genes: HLAC_RS04680

10. glycerol-3-phosphate dehydrogenase (menaquinone-8), EC 1.1.99.5
   Glycerol-3-phosphate + Menaquinone 8 -> Glycerone-phosphate + Menaquinol 8  (cytosol)
   Genes: glpA and glpB

Genes: HLAC_RS13175, HLAC_RS09890, HLAC_RS09895, HLAC_RS09885, HLAC_RS04625, HLAC_RS04680, glpA, glpB, nasA, narH, narG, HLAC_RS06625, HLAC_RS06605, HLAC_RS06600, sdhC

Subsystem: Oxidative Phosphorylation